Organism: Arabis alpina. Proteins placed by automatic annotation (unreviewed entries).

Sub-pathway: dUMP from dCTP (dUTP route)
Step 2 of 2: dUTP diphosphatase (EC 3.6.1.23). Genes: AALP_Aa5g091100 (A0A087GVW4)
  dUTP + H2O = dUMP + diphosphate + H(+) [RHEA:10248]

Pathway: dUMP biosynthesis (pyrimidine metabolism) in Arabis alpina.
